Organism: Morganella morganii subsp. morganii KT
Category: Metabolite Pathway / Metabolic
Propagated by homology from SMP0002073

Description:
The pathway begins with the introduction of deoxycytidine into the cytosol, either through a nupG symporter or a nupC symporter. Once inside it is deaminated when reacting with a water molecule, a hydrogen ion and a deoxycytidine deaminase resulting in the release of an ammonium and a deoxyuridine. Deoxyuridine can also be imported through a nupG symporter or a nupC symporter. Deoxyuridine can react with an ATP through a deoxyuridine kinase resulting in the release of a ADP , a hydrogen ion and a dUMP. Deoxyuridine can also react with a phosphate through a uracil phosphorylase resulting in the release of a uracil and a deoxy-alpha-D-ribose 1-phosphate. This compound in turn reacts with a thymine through a thymidine phosphorylase resulting in the release of a phosphate and a thymidine. Thymidine in turn reacts with an ATP through a thymidine kinase resulting in a release of an ADP, a hydrogen ion and a dTMP

Proteins:
Xanthosine permease; Thymidine kinase; Cytidine deaminase

Genes in the diagram:
MU9_793, MU9_1209, tdk, MU9_1217, cdd

Compounds and other labels in the diagram:
5-Thymidylic acid; Adenosine diphosphate; Adenosine triphosphate; Ammonium; Deoxycytidine; Deoxyribose 1-phosphate; Deoxyuridine; Hydrogen Ion; Magnesium; Phosphate; Protein; Thymidine; Thymine; Uracil; Water

Reactions among these elements:
1. Thymidine + Adenosine triphosphate => 5-Thymidylic acid + Adenosine diphosphate + Hydrogen Ion; catalyst: thymidine kinase
2. Deoxycytidine + Water + Hydrogen Ion => Ammonium + Deoxyuridine; catalyst: cytidine deaminase
3. Deoxyuridine + Adenosine triphosphate => dUMP + Adenosine diphosphate; catalyst: thymidine kinase

Pathway: Salvage Pathways of Pyrimidine Deoxyribonucleotides (SMP0645856)